A KEGG organism pathway
Organism: Oryx dammah (scimitar-horned oryx) (Eukaryotes > Animals > Mammals > Artiodactyla)
Projected from a reference pathway through KEGG orthologs, so not all of it need apply to this organism.

[Reaction sequence 1]
(1) Pyruvate + Thiamin diphosphate => 2-(alpha-Hydroxyethyl)thiamine diphosphate. Pyruvate + Thiamin diphosphate <=> 2-(alpha-Hydroxyethyl)thiamine diphosphate + CO2 (R00014, EC 1.2.4.1). Catalysed by pyruvate dehydrogenase E1 component subunit alpha: PDHA2 (120861920), PDHA1 (120882523); pyruvate dehydrogenase E1 component subunit beta: PDHB (120867974).
(2) 2-(alpha-Hydroxyethyl)thiamine diphosphate + Enzyme N6-(lipoyl)lysine <=> [Dihydrolipoyllysine-residue acetyltransferase] S-acetyldihydrolipoyllysine + Thiamin diphosphate (R03270, EC 1.2.4.1). Catalysed by pyruvate dehydrogenase E1 component subunit alpha: PDHA2, PDHA1; pyruvate dehydrogenase E1 component subunit beta: PDHB.
(3) [Dihydrolipoyllysine-residue acetyltransferase] S-acetyldihydrolipoyllysine <=> Acetyl-CoA + Enzyme N6-(dihydrolipoyl)lysine. Acetyl-CoA + Enzyme N6-(dihydrolipoyl)lysine <=> CoA + [Dihydrolipoyllysine-residue acetyltransferase] S-acetyldihydrolipoyllysine (R02569, EC 2.3.1.12). Catalysed by pyruvate dehydrogenase E2 component (dihydrolipoyllysine-residue acetyltransferase): DLAT (120876229).
Alternative to steps 1-3: Pyruvate => Acetyl-CoA. Pyruvate + CoA + NAD+ <=> Acetyl-CoA + CO2 + NADH + H+ (R00209, EC 1.2.1.104). Catalysed by pyruvate dehydrogenase E1 component subunit alpha: PDHA2, PDHA1; pyruvate dehydrogenase E1 component subunit beta: PDHB; dihydrolipoyl dehydrogenase: 120859860, DLD (120878192); pyruvate dehydrogenase E2 component (dihydrolipoyllysine-residue acetyltransferase): DLAT.
(4) Enzyme N6-(dihydrolipoyl)lysine <=> Enzyme N6-(lipoyl)lysine. Enzyme N6-(dihydrolipoyl)lysine + NAD+ <=> Enzyme N6-(lipoyl)lysine + NADH + H+ (R07618, EC 1.8.1.4). Catalysed by dihydrolipoyl dehydrogenase: 120859860, DLD.

[Further reactions]
(S)-Malate <=> Pyruvate + CO2. (S)-Malate + NADP+ <=> Pyruvate + CO2 + NADPH + H+ (R00216, EC 1.1.1.40). Catalysed by malate dehydrogenase (oxaloacetate-decarboxylating)(NADP+): ME1 (120862839), ME3 (120874237).
Oxaloacetate <=> (S)-Malate. (S)-Malate + NAD+ <=> Oxaloacetate + NADH + H+ (R00342, EC 1.1.1.37). Catalysed by malate dehydrogenase: MDH1 (120851335); malate dehydrogenase: MDH2 (120878765).
Phosphoenolpyruvate => Pyruvate. ATP + Pyruvate <=> ADP + Phosphoenolpyruvate (R00200, EC 2.7.1.40). Catalysed by pyruvate kinase: PKM (120853506), 120860842; pyruvate kinase isozymes R/L: PKLR (120855736).
Acetyl phosphate => Acetate. Acetyl phosphate + H2O <=> Acetate + Orthophosphate (R00317, EC 3.6.1.7). Catalysed by acylphosphatase: ACYP2 (120851815), ACYP1 (120852711), 120874724.
Acetyl-CoA => Acetate. Acetyl-CoA + H2O <=> CoA + Acetate (R00227, EC 3.1.2.1). Catalysed by acetyl-CoA hydrolase: ACOT12 (120863324).
Acetate <=> Acetyl adenylate. ATP + Acetate <=> Diphosphate + Acetyl adenylate (R00316, EC 6.2.1.1). Catalysed by acetyl-CoA synthetase: ACSS2 (120868682), ACSS1 (120869492).
Acetyl adenylate <=> Acetyl-CoA. Acetyl adenylate + CoA <=> AMP + Acetyl-CoA (R00236, EC 6.2.1.1). Catalysed by acetyl-CoA synthetase: ACSS2, ACSS1.
Acetyl-CoA => Acetoacetyl-CoA. 2 Acetyl-CoA <=> CoA + Acetoacetyl-CoA (R00238, EC 2.3.1.9). Catalysed by acetyl-CoA C-acetyltransferase: ACAT2 (120862814), ACAT1 (120876215).
(S)-Malate <=> Pyruvate. (S)-Malate + NAD+ <=> Pyruvate + CO2 + NADH + H+ (R00214, EC 1.1.1.38). Catalysed by malate dehydrogenase (oxaloacetate-decarboxylating): ME2 (120880980).
Pyruvate => Oxaloacetate. ATP + Pyruvate + HCO3- <=> ADP + Orthophosphate + Oxaloacetate (R00344, EC 6.4.1.1). Catalysed by pyruvate carboxylase: PC (120874757).
Acetyl-CoA => Malonyl-CoA. ATP + Acetyl-CoA + HCO3- <=> ADP + Orthophosphate + Malonyl-CoA (R00742, EC 6.4.1.2). Catalysed by acetyl-CoA carboxylase / biotin carboxylase 2: ACACB (120871398); acetyl-CoA carboxylase / biotin carboxylase 1: ACACA (120866406).
(R)-Lactate => Pyruvate. (R)-Lactate + 2 Ferricytochrome c <=> Pyruvate + 2 Ferrocytochrome c + 2 H+ (R00197, EC 1.1.2.4). Catalysed by D-lactate dehydrogenase (cytochrome): LDHD (120872866).
Phosphoenolpyruvate => Pyruvate. Nucleoside triphosphate + Pyruvate <=> NDP + Phosphoenolpyruvate (R02320, EC 2.7.1.40). Catalysed by pyruvate kinase: PKM, 120860842; pyruvate kinase isozymes R/L: PKLR.
Oxaloacetate <=> Phosphoenolpyruvate. GTP + Oxaloacetate <=> GDP + Phosphoenolpyruvate + CO2 (R00431, EC 4.1.1.32). Catalysed by phosphoenolpyruvate carboxykinase (GTP): PCK2 (120853458), PCK1 (120869363).
Oxaloacetate <=> Phosphoenolpyruvate. ITP + Oxaloacetate <=> IDP + Phosphoenolpyruvate + CO2 (R00726, EC 4.1.1.32). Catalysed by phosphoenolpyruvate carboxykinase (GTP): PCK2, PCK1.
(S)-Malate <=> Fumarate. (S)-Malate <=> Fumarate + H2O (R01082, EC 4.2.1.2). Catalysed by fumarate hydratase, class II: FH (120880294).
(S)-Lactate <=> Pyruvate. (S)-Lactate + NAD+ <=> Pyruvate + NADH + H+ (R00703, EC 1.1.1.27). Catalysed by L-lactate dehydrogenase: LDHB (120858930), LDHAL6B (120862783), 120870260, 120874331, 120874332.
Ethanol <=> Acetaldehyde. Ethanol + NADP+ <=> Acetaldehyde + NADPH + H+ (R00746, EC 1.1.1.2). Catalysed by alcohol dehydrogenase (NADP+): AKR1A1 (120856235).
Acetaldehyde <=> Acetate. Acetaldehyde + NAD+ + H2O <=> Acetate + NADH + H+ (R00710, EC 1.2.1.3). Catalysed by aldehyde dehydrogenase (NAD+): ALDH1B1 (120852893), ALDH3A2 (120867411), ALDH2 (120871143), ALDH16A1 (120872136); aldehyde dehydrogenase family 9 member A1: ALDH9A1 (120855495); aldehyde dehydrogenase family 7 member A1: ALDH7A1 (120864703).
Ethanol <=> Acetaldehyde. Ethanol + NAD+ <=> Acetaldehyde + NADH + H+ (R00754, EC 1.1.1.1). Catalysed by S-(hydroxymethyl)glutathione dehydrogenase / alcohol dehydrogenase: 120861909; alcohol dehydrogenase 1/7: 120861902; alcohol dehydrogenase 6: 120861908; alcohol dehydrogenase 4: 120862284.
(R)-S-Lactoylglutathione => (R)-Lactate. (R)-S-Lactoylglutathione + H2O <=> Glutathione + (R)-Lactate (R01736, EC 3.1.2.6). Catalysed by hydroxyacylglutathione hydrolase: HAGH (120873103).
(R)-Lactaldehyde <=> Methylglyoxal. (R)-Lactaldehyde + NAD+ <=> Methylglyoxal + NADH + H+ (R02527, EC 1.1.1.79). Catalysed by glyoxylate/hydroxypyruvate reductase: GRHPR (120851414).
(R)-S-Lactoylglutathione <=> Methylglyoxal. (R)-S-Lactoylglutathione <=> Glutathione + Methylglyoxal (R02530, EC 4.4.1.5). Catalysed by lactoylglutathione lyase: 120856425, GLO1 (120870169).

This pathway is Pyruvate metabolism - Oryx dammah (scimitar-horned oryx).
KEGG pathway oda00620
Class: Metabolism > Carbohydrate metabolism

[Modules complete in this genome]
Pyruvate oxidation, pyruvate => acetyl-CoA (M00307)
